Organism: Oryza glumaepatula
Source: PlantRegMap (part 1 of 6)
Method: promoter scan with the factor's binding motif, no further support

Genes with the motif in their promoter (12336):
EPlOGLuG00000000001 EPlOGLuG00000000005 EPlOGLuG00000000022 EPlOGLuG00000000054 EPlOGLuG00000000056 EPlOGLuG00000000058 EPlOGLuG00000000066 EPlOGLuG00000000088 EPlOGLuG00000000089 EPlOGLuG00000000090 EPlOGLuG00000000098 EPlOGLuG00000000107 EPlOGLuG00000000110 EPlOGLuG00000000127 EPlOGLuG00000000130 EPlOGLuG00000000132 EPlOGLuG00000000141 EPlOGLuG00000000142 EPlOGLuG00000000174 EPlOGLuG00000000235 EPlOGLuG00000000236 EPlOGLuG00000000237 EPlOGLuG00000000239 EPlOGLuG00000000240 EPlOGLuG00000000241
EPlOGLuG00000000242 EPlOGLuG00000000250 EPlOGLuG00000000252 EPlOGLuG00000000253 EPlOGLuG00000000261 EPlOGLuG00000000264 EPlOGLuG00000000268 EPlOGLuG00000000273 EPlOGLuG00000000274 EPlOGLuG00000000275 EPlOGLuG00000000276 EPlOGLuG00000000279 EPlOGLuG00000000280 EPlOGLuG00000000281 EPlOGLuG00000000283 EPlOGLuG00000000291 EPlOGLuG00000000377 EPlOGLuG00000000394 EPlOGLuG00000000403 EPlOGLuG00000000407 EPlOGLuG00000000415 EPlOGLuG00000000423 EPlOGLuG00000000450 EPlOGLuG00000000473 EPlOGLuG00000000474
EPlOGLuG00000000486 EPlOGLuG00000000492 EPlOGLuG00000000497 EPlOGLuG00000000521 EPlOGLuG00000000522 EPlOGLuG00000000531 EPlOGLuG00000000533 EPlOGLuG00000000538 EPlOGLuG00000000539 EPlOGLuG00000000546 EPlOGLuG00000000562 EPlOGLuG00000000566 EPlOGLuG00000000568 EPlOGLuG00000000576 EPlOGLuG00000000577 EPlOGLuG00000000583 EPlOGLuG00000000586 EPlOGLuG00000000588 EPlOGLuG00000000597 EPlOGLuG00000000601 EPlOGLuG00000000605 EPlOGLuG00000000609 EPlOGLuG00000000613 EPlOGLuG00000000629 EPlOGLuG00000000632
EPlOGLuG00000000640 EPlOGLuG00000000642 EPlOGLuG00000000643 EPlOGLuG00000000646 EPlOGLuG00000000651 EPlOGLuG00000000659 EPlOGLuG00000000704 EPlOGLuG00000000718 EPlOGLuG00000000725 EPlOGLuG00000000728 EPlOGLuG00000000733 EPlOGLuG00000000747 EPlOGLuG00000000750 EPlOGLuG00000000772 EPlOGLuG00000000783 EPlOGLuG00000000840 EPlOGLuG00000000842 EPlOGLuG00000000851 EPlOGLuG00000000854 EPlOGLuG00000000894 EPlOGLuG00000000902 EPlOGLuG00000000994 EPlOGLuG00000001000 EPlOGLuG00000001009 EPlOGLuG00000001022
EPlOGLuG00000001067 EPlOGLuG00000001072 EPlOGLuG00000001084 EPlOGLuG00000001095 EPlOGLuG00000001103 EPlOGLuG00000001113 EPlOGLuG00000001142 EPlOGLuG00000001193 EPlOGLuG00000001194 EPlOGLuG00000001207 EPlOGLuG00000001209 EPlOGLuG00000001219 EPlOGLuG00000001221 EPlOGLuG00000001258 EPlOGLuG00000001270 EPlOGLuG00000001272 EPlOGLuG00000001283 EPlOGLuG00000001306 EPlOGLuG00000001314 EPlOGLuG00000001342 EPlOGLuG00000001347 EPlOGLuG00000001356 EPlOGLuG00000001463 EPlOGLuG00000001469 EPlOGLuG00000001492
EPlOGLuG00000001554 EPlOGLuG00000001594 EPlOGLuG00000001607 EPlOGLuG00000001630 EPlOGLuG00000001705 EPlOGLuG00000001725 EPlOGLuG00000001728 EPlOGLuG00000001794 EPlOGLuG00000001814 EPlOGLuG00000001868 EPlOGLuG00000001911 EPlOGLuG00000001924 EPlOGLuG00000001942 EPlOGLuG00000001962 EPlOGLuG00000001963 EPlOGLuG00000001974 EPlOGLuG00000001979 EPlOGLuG00000001996 EPlOGLuG00000002015 EPlOGLuG00000002156 EPlOGLuG00000002210 EPlOGLuG00000002212 EPlOGLuG00000002241 EPlOGLuG00000002245 EPlOGLuG00000002246
EPlOGLuG00000002258 EPlOGLuG00000002261 EPlOGLuG00000002272 EPlOGLuG00000002275 EPlOGLuG00000002284 EPlOGLuG00000002301 EPlOGLuG00000002305 EPlOGLuG00000002308 EPlOGLuG00000002313 EPlOGLuG00000002326 EPlOGLuG00000002331 EPlOGLuG00000002336 EPlOGLuG00000002350 EPlOGLuG00000002369 EPlOGLuG00000002370 EPlOGLuG00000002374 EPlOGLuG00000002381 EPlOGLuG00000002439 EPlOGLuG00000002535 EPlOGLuG00000002545 EPlOGLuG00000002550 EPlOGLuG00000002553 EPlOGLuG00000002619 EPlOGLuG00000002648 EPlOGLuG00000002652
EPlOGLuG00000002677 EPlOGLuG00000002689 EPlOGLuG00000002693 EPlOGLuG00000002707 EPlOGLuG00000002714 EPlOGLuG00000002745 EPlOGLuG00000002746 EPlOGLuG00000002755 EPlOGLuG00000002770 EPlOGLuG00000002782 EPlOGLuG00000002789 EPlOGLuG00000002799 EPlOGLuG00000002805 EPlOGLuG00000002871 EPlOGLuG00000002875 EPlOGLuG00000002878 EPlOGLuG00000002897 EPlOGLuG00000002909 EPlOGLuG00000002913 EPlOGLuG00000002914 EPlOGLuG00000002957 EPlOGLuG00000002961 EPlOGLuG00000002963 EPlOGLuG00000002970 EPlOGLuG00000002972
EPlOGLuG00000002990 EPlOGLuG00000003004 EPlOGLuG00000003044 EPlOGLuG00000003103 EPlOGLuG00000003106 EPlOGLuG00000003108 EPlOGLuG00000003134 EPlOGLuG00000003163 EPlOGLuG00000003169 EPlOGLuG00000003187 EPlOGLuG00000003205 EPlOGLuG00000003206 EPlOGLuG00000003210 EPlOGLuG00000003212 EPlOGLuG00000003214 EPlOGLuG00000003216 EPlOGLuG00000003217 EPlOGLuG00000003218 EPlOGLuG00000003228 EPlOGLuG00000003229 EPlOGLuG00000003230 EPlOGLuG00000003275 EPlOGLuG00000003291 EPlOGLuG00000003298 EPlOGLuG00000003320
EPlOGLuG00000003323 EPlOGLuG00000003332 EPlOGLuG00000003341 EPlOGLuG00000003342 EPlOGLuG00000003345 EPlOGLuG00000003357 EPlOGLuG00000003361 EPlOGLuG00000003386 EPlOGLuG00000003405 EPlOGLuG00000003408 EPlOGLuG00000003415 EPlOGLuG00000003424 EPlOGLuG00000003427 EPlOGLuG00000003428 EPlOGLuG00000003443 EPlOGLuG00000003448 EPlOGLuG00000003468 EPlOGLuG00000003469 EPlOGLuG00000003482 EPlOGLuG00000003502 EPlOGLuG00000003516 EPlOGLuG00000003522 EPlOGLuG00000003546 EPlOGLuG00000003548 EPlOGLuG00000003558
EPlOGLuG00000003561 EPlOGLuG00000003563 EPlOGLuG00000003565 OGLUM01G00030 OGLUM01G00040 OGLUM01G00110 OGLUM01G00120 OGLUM01G00200 OGLUM01G00220 OGLUM01G00250 OGLUM01G00290 OGLUM01G00300 OGLUM01G00330 OGLUM01G00370 OGLUM01G00390 OGLUM01G00430 OGLUM01G00440 OGLUM01G00480 OGLUM01G00490 OGLUM01G00530 OGLUM01G00540 OGLUM01G00590 OGLUM01G00620 OGLUM01G00650 OGLUM01G00680
OGLUM01G00730 OGLUM01G00740 OGLUM01G00760 OGLUM01G00800 OGLUM01G00870 OGLUM01G00880 OGLUM01G00900 OGLUM01G00910 OGLUM01G00930 OGLUM01G00940 OGLUM01G01000 OGLUM01G01020 OGLUM01G01250 OGLUM01G01270 OGLUM01G01300 OGLUM01G01310 OGLUM01G01350 OGLUM01G01370 OGLUM01G01420 OGLUM01G01440 OGLUM01G01450 OGLUM01G01480 OGLUM01G01530 OGLUM01G01540 OGLUM01G01600
OGLUM01G01610 OGLUM01G01690 OGLUM01G01700 OGLUM01G01720 OGLUM01G01750 OGLUM01G01760 OGLUM01G01800 OGLUM01G01940 OGLUM01G01950 OGLUM01G01970 OGLUM01G02040 OGLUM01G02070 OGLUM01G02110 OGLUM01G02130 OGLUM01G02270 OGLUM01G02290 OGLUM01G02310 OGLUM01G02410 OGLUM01G02420 OGLUM01G02460 OGLUM01G02490 OGLUM01G02570 OGLUM01G02600 OGLUM01G02670 OGLUM01G02770
OGLUM01G02780 OGLUM01G02790 OGLUM01G02820 OGLUM01G02830 OGLUM01G02860 OGLUM01G02890 OGLUM01G02900 OGLUM01G02910 OGLUM01G02920 OGLUM01G02930 OGLUM01G02960 OGLUM01G02970 OGLUM01G03020 OGLUM01G03030 OGLUM01G03040 OGLUM01G03050 OGLUM01G03080 OGLUM01G03160 OGLUM01G03170 OGLUM01G03270 OGLUM01G03280 OGLUM01G03290 OGLUM01G03300 OGLUM01G03320 OGLUM01G03360
OGLUM01G03370 OGLUM01G03380 OGLUM01G03390 OGLUM01G03420 OGLUM01G03460 OGLUM01G03470 OGLUM01G03530 OGLUM01G03580 OGLUM01G03620 OGLUM01G03630 OGLUM01G03650 OGLUM01G03770 OGLUM01G03800 OGLUM01G03850 OGLUM01G03870 OGLUM01G03880 OGLUM01G03910 OGLUM01G03920 OGLUM01G03940 OGLUM01G03970 OGLUM01G04040 OGLUM01G04050 OGLUM01G04070 OGLUM01G04080 OGLUM01G04090
OGLUM01G04130 OGLUM01G04170 OGLUM01G04180 OGLUM01G04220 OGLUM01G04240 OGLUM01G04260 OGLUM01G04270 OGLUM01G04350 OGLUM01G04360 OGLUM01G04370 OGLUM01G04380 OGLUM01G04410 OGLUM01G04430 OGLUM01G04440 OGLUM01G04450 OGLUM01G04500 OGLUM01G04530 OGLUM01G04550 OGLUM01G04620 OGLUM01G04650 OGLUM01G04680 OGLUM01G04690 OGLUM01G04720 OGLUM01G04730 OGLUM01G04740
OGLUM01G04750 OGLUM01G04760 OGLUM01G04810 OGLUM01G04860 OGLUM01G04870 OGLUM01G04910 OGLUM01G04920 OGLUM01G04930 OGLUM01G05020 OGLUM01G05040 OGLUM01G05110 OGLUM01G05120 OGLUM01G05160 OGLUM01G05170 OGLUM01G05190 OGLUM01G05220 OGLUM01G05240 OGLUM01G05280 OGLUM01G05300 OGLUM01G05330 OGLUM01G05340 OGLUM01G05350 OGLUM01G05360 OGLUM01G05400 OGLUM01G05430
OGLUM01G05470 OGLUM01G05480 OGLUM01G05530 OGLUM01G05540 OGLUM01G05560 OGLUM01G05640 OGLUM01G05660 OGLUM01G05670 OGLUM01G05700 OGLUM01G05710 OGLUM01G05720 OGLUM01G05750 OGLUM01G05790 OGLUM01G05800 OGLUM01G05840 OGLUM01G05860 OGLUM01G05880 OGLUM01G05920 OGLUM01G05940 OGLUM01G05990 OGLUM01G06000 OGLUM01G06020 OGLUM01G06030 OGLUM01G06100 OGLUM01G06120
OGLUM01G06140 OGLUM01G06160 OGLUM01G06170 OGLUM01G06180 OGLUM01G06190 OGLUM01G06200 OGLUM01G06240 OGLUM01G06250 OGLUM01G06280 OGLUM01G06300 OGLUM01G06380 OGLUM01G06400 OGLUM01G06440 OGLUM01G06470 OGLUM01G06530 OGLUM01G06550 OGLUM01G06570 OGLUM01G06610 OGLUM01G06660 OGLUM01G06670 OGLUM01G06680 OGLUM01G06690 OGLUM01G06730 OGLUM01G06740 OGLUM01G06750
OGLUM01G06760 OGLUM01G06770 OGLUM01G06790 OGLUM01G06810 OGLUM01G06820 OGLUM01G06830 OGLUM01G06840 OGLUM01G06850 OGLUM01G06860 OGLUM01G06880 OGLUM01G06890 OGLUM01G06940 OGLUM01G06950 OGLUM01G07070 OGLUM01G07110 OGLUM01G07130 OGLUM01G07140 OGLUM01G07150 OGLUM01G07160 OGLUM01G07190 OGLUM01G07220 OGLUM01G07230 OGLUM01G07310 OGLUM01G07320 OGLUM01G07340
OGLUM01G07350 OGLUM01G07360 OGLUM01G07380 OGLUM01G07390 OGLUM01G07400 OGLUM01G07420 OGLUM01G07470 OGLUM01G07480 OGLUM01G07490 OGLUM01G07570 OGLUM01G07590 OGLUM01G07610 OGLUM01G07660 OGLUM01G07670 OGLUM01G07710 OGLUM01G07740 OGLUM01G07790 OGLUM01G07810 OGLUM01G07820 OGLUM01G07830 OGLUM01G07860 OGLUM01G07900 OGLUM01G07930 OGLUM01G07970 OGLUM01G08000
OGLUM01G08020 OGLUM01G08030 OGLUM01G08150 OGLUM01G08190 OGLUM01G08230 OGLUM01G08270 OGLUM01G08310 OGLUM01G08320 OGLUM01G08330 OGLUM01G08380 OGLUM01G08460 OGLUM01G08480 OGLUM01G08490 OGLUM01G08500 OGLUM01G08510 OGLUM01G08560 OGLUM01G08590 OGLUM01G08610 OGLUM01G08640 OGLUM01G08680 OGLUM01G08710 OGLUM01G08750 OGLUM01G08780 OGLUM01G08800 OGLUM01G08840
OGLUM01G08850 OGLUM01G08870 OGLUM01G08880 OGLUM01G08910 OGLUM01G08920 OGLUM01G08980 OGLUM01G09030 OGLUM01G09070 OGLUM01G09100 OGLUM01G09110 OGLUM01G09210 OGLUM01G09290 OGLUM01G09300 OGLUM01G09310 OGLUM01G09330 OGLUM01G09350 OGLUM01G09360 OGLUM01G09370 OGLUM01G09390 OGLUM01G09420 OGLUM01G09450 OGLUM01G09480 OGLUM01G09560 OGLUM01G09590 OGLUM01G09620
OGLUM01G09640 OGLUM01G09700 OGLUM01G09710 OGLUM01G09800 OGLUM01G09920 OGLUM01G09950 OGLUM01G09980 OGLUM01G10000 OGLUM01G10010 OGLUM01G10030 OGLUM01G10040 OGLUM01G10050 OGLUM01G10070 OGLUM01G10100 OGLUM01G10120 OGLUM01G10160 OGLUM01G10180 OGLUM01G10200 OGLUM01G10230 OGLUM01G10270 OGLUM01G10300 OGLUM01G10310 OGLUM01G10340 OGLUM01G10350 OGLUM01G10360
OGLUM01G10370 OGLUM01G10380 OGLUM01G10390 OGLUM01G10410 OGLUM01G10420 OGLUM01G10440 OGLUM01G10460 OGLUM01G10490 OGLUM01G10510 OGLUM01G10520 OGLUM01G10530 OGLUM01G10540 OGLUM01G10550 OGLUM01G10590 OGLUM01G10630 OGLUM01G10680 OGLUM01G10730 OGLUM01G10750 OGLUM01G10760 OGLUM01G10780 OGLUM01G10810 OGLUM01G10820 OGLUM01G10840 OGLUM01G10860 OGLUM01G10880
OGLUM01G10890 OGLUM01G10900 OGLUM01G10910 OGLUM01G10920 OGLUM01G10960 OGLUM01G10970 OGLUM01G10990 OGLUM01G11000 OGLUM01G11040 OGLUM01G11050 OGLUM01G11090 OGLUM01G11100 OGLUM01G11110 OGLUM01G11130 OGLUM01G11220 OGLUM01G11240 OGLUM01G11300 OGLUM01G11310 OGLUM01G11330 OGLUM01G11340 OGLUM01G11350 OGLUM01G11370 OGLUM01G11390 OGLUM01G11420 OGLUM01G11430
OGLUM01G11440 OGLUM01G11450 OGLUM01G11460 OGLUM01G11610 OGLUM01G11620 OGLUM01G11630 OGLUM01G11670 OGLUM01G11680 OGLUM01G11690 OGLUM01G11710 OGLUM01G11720 OGLUM01G11730 OGLUM01G11740 OGLUM01G11750 OGLUM01G11860 OGLUM01G11910 OGLUM01G11920 OGLUM01G11940 OGLUM01G11950 OGLUM01G11960 OGLUM01G11990 OGLUM01G12010 OGLUM01G12030 OGLUM01G12070 OGLUM01G12100
OGLUM01G12110 OGLUM01G12150 OGLUM01G12280 OGLUM01G12310 OGLUM01G12370 OGLUM01G12390 OGLUM01G12400 OGLUM01G12440 OGLUM01G12450 OGLUM01G12490 OGLUM01G12520 OGLUM01G12530 OGLUM01G12550 OGLUM01G12590 OGLUM01G12610 OGLUM01G12630 OGLUM01G12650 OGLUM01G12680 OGLUM01G12700 OGLUM01G12710 OGLUM01G12770 OGLUM01G12790 OGLUM01G12810 OGLUM01G12850 OGLUM01G12910
OGLUM01G12920 OGLUM01G12950 OGLUM01G12980 OGLUM01G13030 OGLUM01G13040 OGLUM01G13060 OGLUM01G13110 OGLUM01G13120 OGLUM01G13130 OGLUM01G13140 OGLUM01G13200 OGLUM01G13210 OGLUM01G13220 OGLUM01G13230 OGLUM01G13240 OGLUM01G13250 OGLUM01G13280 OGLUM01G13290 OGLUM01G13300 OGLUM01G13320 OGLUM01G13350 OGLUM01G13360 OGLUM01G13370 OGLUM01G13380 OGLUM01G13420
OGLUM01G13510 OGLUM01G13530 OGLUM01G13540 OGLUM01G13570 OGLUM01G13580 OGLUM01G13590 OGLUM01G13600 OGLUM01G13620 OGLUM01G13660 OGLUM01G13690 OGLUM01G13760 OGLUM01G13950 OGLUM01G13990 OGLUM01G14000 OGLUM01G14080 OGLUM01G14110 OGLUM01G14130 OGLUM01G14170 OGLUM01G14200 OGLUM01G14230 OGLUM01G14280 OGLUM01G14300 OGLUM01G14320 OGLUM01G14350 OGLUM01G14380
OGLUM01G14400 OGLUM01G14410 OGLUM01G14500 OGLUM01G14530 OGLUM01G14600 OGLUM01G14610 OGLUM01G14650 OGLUM01G14730 OGLUM01G14740 OGLUM01G14750 OGLUM01G14790 OGLUM01G14850 OGLUM01G14900 OGLUM01G14970 OGLUM01G14980 OGLUM01G15000 OGLUM01G15010 OGLUM01G15020 OGLUM01G15040 OGLUM01G15120 OGLUM01G15180 OGLUM01G15210 OGLUM01G15220 OGLUM01G15250 OGLUM01G15330
OGLUM01G15360 OGLUM01G15370 OGLUM01G15380 OGLUM01G15390 OGLUM01G15420 OGLUM01G15450 OGLUM01G15460 OGLUM01G15500 OGLUM01G15520 OGLUM01G15530 OGLUM01G15540 OGLUM01G15560 OGLUM01G15610 OGLUM01G15640 OGLUM01G15650 OGLUM01G15660 OGLUM01G15670 OGLUM01G15720 OGLUM01G15730 OGLUM01G15780 OGLUM01G15790 OGLUM01G15800 OGLUM01G15840 OGLUM01G15870 OGLUM01G15910
OGLUM01G15920 OGLUM01G15940 OGLUM01G15960 OGLUM01G15980 OGLUM01G15990 OGLUM01G16000 OGLUM01G16040 OGLUM01G16060 OGLUM01G16080 OGLUM01G16100 OGLUM01G16170 OGLUM01G16180 OGLUM01G16260 OGLUM01G16340 OGLUM01G16350 OGLUM01G16400 OGLUM01G16430 OGLUM01G16470 OGLUM01G16480 OGLUM01G16540 OGLUM01G16560 OGLUM01G16590 OGLUM01G16660 OGLUM01G16670 OGLUM01G16710
OGLUM01G16720 OGLUM01G16790 OGLUM01G16810 OGLUM01G16830 OGLUM01G16890 OGLUM01G16900 OGLUM01G16920 OGLUM01G16950 OGLUM01G16980 OGLUM01G16990 OGLUM01G17020 OGLUM01G17080 OGLUM01G17100 OGLUM01G17110 OGLUM01G17160 OGLUM01G17200 OGLUM01G17220 OGLUM01G17330 OGLUM01G17340 OGLUM01G17350 OGLUM01G17390 OGLUM01G17400 OGLUM01G17460 OGLUM01G17490 OGLUM01G17500
OGLUM01G17510 OGLUM01G17570 OGLUM01G17640 OGLUM01G17720 OGLUM01G17770 OGLUM01G17790 OGLUM01G17800 OGLUM01G17810 OGLUM01G17830 OGLUM01G17850 OGLUM01G17900 OGLUM01G17910 OGLUM01G17950 OGLUM01G18120 OGLUM01G18160 OGLUM01G18170 OGLUM01G18220 OGLUM01G18240 OGLUM01G18250 OGLUM01G18310 OGLUM01G18320 OGLUM01G18330 OGLUM01G18350 OGLUM01G18380 OGLUM01G18390
OGLUM01G18520 OGLUM01G18580 OGLUM01G18600 OGLUM01G18670 OGLUM01G18710 OGLUM01G18740 OGLUM01G18750 OGLUM01G18810 OGLUM01G18820 OGLUM01G18870 OGLUM01G18920 OGLUM01G18970 OGLUM01G19110 OGLUM01G19130 OGLUM01G19170 OGLUM01G19180 OGLUM01G19210 OGLUM01G19220 OGLUM01G19230 OGLUM01G19240 OGLUM01G19290 OGLUM01G19430 OGLUM01G19460 OGLUM01G19520 OGLUM01G19560
OGLUM01G19570 OGLUM01G19590 OGLUM01G19620 OGLUM01G19720 OGLUM01G19740 OGLUM01G19780 OGLUM01G19790 OGLUM01G19810 OGLUM01G19820 OGLUM01G19830 OGLUM01G19840 OGLUM01G19870 OGLUM01G19920 OGLUM01G19930 OGLUM01G19950 OGLUM01G19960 OGLUM01G19970 OGLUM01G19980 OGLUM01G20010 OGLUM01G20170 OGLUM01G20200 OGLUM01G20260 OGLUM01G20280 OGLUM01G20340 OGLUM01G20370
OGLUM01G20440 OGLUM01G20460 OGLUM01G20470 OGLUM01G20480 OGLUM01G20510 OGLUM01G20610 OGLUM01G20660 OGLUM01G20730 OGLUM01G20780 OGLUM01G20810 OGLUM01G20820 OGLUM01G20840 OGLUM01G20880 OGLUM01G20900 OGLUM01G20930 OGLUM01G20940 OGLUM01G20990 OGLUM01G21010 OGLUM01G21020 OGLUM01G21090 OGLUM01G21140 OGLUM01G21160 OGLUM01G21190 OGLUM01G21230 OGLUM01G21240
OGLUM01G21310 OGLUM01G21440 OGLUM01G21450 OGLUM01G21470 OGLUM01G21510 OGLUM01G21530 OGLUM01G21570 OGLUM01G21580 OGLUM01G21590 OGLUM01G21610 OGLUM01G21630 OGLUM01G21640 OGLUM01G21700 OGLUM01G21740 OGLUM01G21760 OGLUM01G21790 OGLUM01G21820 OGLUM01G21870 OGLUM01G21880 OGLUM01G21930 OGLUM01G22030 OGLUM01G22040 OGLUM01G22050 OGLUM01G22080 OGLUM01G22120
OGLUM01G22130 OGLUM01G22140 OGLUM01G22160 OGLUM01G22170 OGLUM01G22190 OGLUM01G22240 OGLUM01G22250 OGLUM01G22260 OGLUM01G22270 OGLUM01G22330 OGLUM01G22340 OGLUM01G22350 OGLUM01G22370 OGLUM01G22380 OGLUM01G22450 OGLUM01G22480 OGLUM01G22500 OGLUM01G22510 OGLUM01G22530 OGLUM01G22550 OGLUM01G22570 OGLUM01G22580 OGLUM01G22600 OGLUM01G22610 OGLUM01G22660
OGLUM01G22680 OGLUM01G22700 OGLUM01G22710 OGLUM01G22720 OGLUM01G22730 OGLUM01G22740 OGLUM01G22760 OGLUM01G22810 OGLUM01G22820 OGLUM01G22890 OGLUM01G22900 OGLUM01G22930 OGLUM01G22970 OGLUM01G23060 OGLUM01G23080 OGLUM01G23120 OGLUM01G23140 OGLUM01G23170 OGLUM01G23190 OGLUM01G23260 OGLUM01G23270 OGLUM01G23340 OGLUM01G23390 OGLUM01G23400 OGLUM01G23410
OGLUM01G23430 OGLUM01G23470 OGLUM01G23510 OGLUM01G23540 OGLUM01G23550 OGLUM01G23560 OGLUM01G23580 OGLUM01G23630 OGLUM01G23650 OGLUM01G23670 OGLUM01G23750 OGLUM01G23760 OGLUM01G23780 OGLUM01G23790 OGLUM01G23800 OGLUM01G23820 OGLUM01G23830 OGLUM01G23840 OGLUM01G23860 OGLUM01G23910 OGLUM01G23920 OGLUM01G23940 OGLUM01G23980 OGLUM01G24060 OGLUM01G24100
OGLUM01G24130 OGLUM01G24140 OGLUM01G24150 OGLUM01G24180 OGLUM01G24190 OGLUM01G24200 OGLUM01G24230 OGLUM01G24240 OGLUM01G24300 OGLUM01G24340 OGLUM01G24350 OGLUM01G24360 OGLUM01G24380 OGLUM01G24400 OGLUM01G24430 OGLUM01G24440 OGLUM01G24450 OGLUM01G24460 OGLUM01G24470 OGLUM01G24480 OGLUM01G24520 OGLUM01G24530 OGLUM01G24560 OGLUM01G24610 OGLUM01G24630
OGLUM01G24670 OGLUM01G24680 OGLUM01G24690 OGLUM01G24720 OGLUM01G24740 OGLUM01G24760 OGLUM01G24790 OGLUM01G24810 OGLUM01G24820 OGLUM01G24830 OGLUM01G24840 OGLUM01G24850 OGLUM01G24890 OGLUM01G24910 OGLUM01G24920 OGLUM01G25050 OGLUM01G25070 OGLUM01G25090 OGLUM01G25120 OGLUM01G25160 OGLUM01G25190 OGLUM01G25200 OGLUM01G25230 OGLUM01G25280 OGLUM01G25330
OGLUM01G25360 OGLUM01G25370 OGLUM01G25380 OGLUM01G25420 OGLUM01G25430 OGLUM01G25460 OGLUM01G25470 OGLUM01G25480 OGLUM01G25560 OGLUM01G25600 OGLUM01G25640 OGLUM01G25660 OGLUM01G25680 OGLUM01G25700 OGLUM01G25730 OGLUM01G25770 OGLUM01G25800 OGLUM01G25810 OGLUM01G25850 OGLUM01G25960 OGLUM01G26050 OGLUM01G26060 OGLUM01G26070 OGLUM01G26090 OGLUM01G26110
OGLUM01G26120 OGLUM01G26130 OGLUM01G26140 OGLUM01G26170 OGLUM01G26180 OGLUM01G26210 OGLUM01G26250 OGLUM01G26270 OGLUM01G26290 OGLUM01G26300 OGLUM01G26370 OGLUM01G26380 OGLUM01G26390 OGLUM01G26400 OGLUM01G26420 OGLUM01G26450 OGLUM01G26520 OGLUM01G26550 OGLUM01G26560 OGLUM01G26600 OGLUM01G26630 OGLUM01G26660 OGLUM01G26670 OGLUM01G26680 OGLUM01G26690
OGLUM01G26740 OGLUM01G26780 OGLUM01G26810 OGLUM01G26920 OGLUM01G26970 OGLUM01G26980 OGLUM01G27030 OGLUM01G27040 OGLUM01G27050 OGLUM01G27070 OGLUM01G27140 OGLUM01G27150 OGLUM01G27160 OGLUM01G27200 OGLUM01G27230 OGLUM01G27250 OGLUM01G27290 OGLUM01G27320 OGLUM01G27410 OGLUM01G27420 OGLUM01G27430 OGLUM01G27490 OGLUM01G27510 OGLUM01G27550 OGLUM01G27560
OGLUM01G27580 OGLUM01G27610 OGLUM01G27620 OGLUM01G27680 OGLUM01G27700 OGLUM01G27770 OGLUM01G27820 OGLUM01G27870 OGLUM01G27990 OGLUM01G28000 OGLUM01G28060 OGLUM01G28070 OGLUM01G28080 OGLUM01G28130 OGLUM01G28270 OGLUM01G28420 OGLUM01G28430 OGLUM01G28440 OGLUM01G28460 OGLUM01G28470 OGLUM01G28540 OGLUM01G28550 OGLUM01G28570 OGLUM01G28610 OGLUM01G28630
OGLUM01G28670 OGLUM01G28710 OGLUM01G28720 OGLUM01G28740 OGLUM01G28770 OGLUM01G28780 OGLUM01G28850 OGLUM01G28870 OGLUM01G28880 OGLUM01G28940 OGLUM01G28970 OGLUM01G28980 OGLUM01G29020 OGLUM01G29050 OGLUM01G29100 OGLUM01G29120 OGLUM01G29140 OGLUM01G29150 OGLUM01G29160 OGLUM01G29210 OGLUM01G29240 OGLUM01G29250 OGLUM01G29300 OGLUM01G29320 OGLUM01G29350
OGLUM01G29370 OGLUM01G29380 OGLUM01G29390 OGLUM01G29440 OGLUM01G29470 OGLUM01G29480 OGLUM01G29530 OGLUM01G29560 OGLUM01G29570 OGLUM01G29580 OGLUM01G29620 OGLUM01G29640 OGLUM01G29730 OGLUM01G29820 OGLUM01G29830 OGLUM01G29850 OGLUM01G29860 OGLUM01G29870 OGLUM01G29880 OGLUM01G29890 OGLUM01G29930 OGLUM01G29940 OGLUM01G29950 OGLUM01G29960 OGLUM01G29970
OGLUM01G29990 OGLUM01G30020 OGLUM01G30050 OGLUM01G30090 OGLUM01G30190 OGLUM01G30320 OGLUM01G30340 OGLUM01G30390 OGLUM01G30400 OGLUM01G30410 OGLUM01G30450 OGLUM01G30520 OGLUM01G30560 OGLUM01G30600 OGLUM01G30680 OGLUM01G30740 OGLUM01G30790 OGLUM01G30820 OGLUM01G30880 OGLUM01G30900 OGLUM01G30940 OGLUM01G31020 OGLUM01G31030 OGLUM01G31040 OGLUM01G31130
OGLUM01G31140 OGLUM01G31160 OGLUM01G31170 OGLUM01G31210 OGLUM01G31240 OGLUM01G31260 OGLUM01G31290 OGLUM01G31330 OGLUM01G31360 OGLUM01G31420 OGLUM01G31450 OGLUM01G31460 OGLUM01G31470 OGLUM01G31580 OGLUM01G31600 OGLUM01G31630 OGLUM01G31770 OGLUM01G31860 OGLUM01G31940 OGLUM01G31980 OGLUM01G32040 OGLUM01G32080 OGLUM01G32120 OGLUM01G32140 OGLUM01G32240
OGLUM01G32280 OGLUM01G32300 OGLUM01G32340 OGLUM01G32360 OGLUM01G32370 OGLUM01G32450 OGLUM01G32460 OGLUM01G32550 OGLUM01G32570 OGLUM01G32580 OGLUM01G32610 OGLUM01G32670 OGLUM01G32710 OGLUM01G32720 OGLUM01G32750 OGLUM01G32830 OGLUM01G32930 OGLUM01G32980 OGLUM01G33000 OGLUM01G33030 OGLUM01G33060 OGLUM01G33100 OGLUM01G33120 OGLUM01G33210 OGLUM01G33230
OGLUM01G33280 OGLUM01G33300 OGLUM01G33340 OGLUM01G33380 OGLUM01G33430 OGLUM01G33440 OGLUM01G33470 OGLUM01G33500 OGLUM01G33540 OGLUM01G33590 OGLUM01G33600 OGLUM01G33670 OGLUM01G33690 OGLUM01G33750 OGLUM01G33860 OGLUM01G33870 OGLUM01G33880 OGLUM01G33930 OGLUM01G33950 OGLUM01G33970 OGLUM01G33980 OGLUM01G34000 OGLUM01G34010 OGLUM01G34050 OGLUM01G34180
OGLUM01G34190 OGLUM01G34280 OGLUM01G34300 OGLUM01G34320 OGLUM01G34330 OGLUM01G34360 OGLUM01G34380 OGLUM01G34480 OGLUM01G34490 OGLUM01G34500 OGLUM01G34540 OGLUM01G34570 OGLUM01G34580 OGLUM01G34610 OGLUM01G34630 OGLUM01G34640 OGLUM01G34650 OGLUM01G34700 OGLUM01G34820 OGLUM01G34830 OGLUM01G34850 OGLUM01G34860 OGLUM01G34870 OGLUM01G34920 OGLUM01G34980
OGLUM01G34990 OGLUM01G35010 OGLUM01G35040 OGLUM01G35100 OGLUM01G35120 OGLUM01G35130 OGLUM01G35150 OGLUM01G35160 OGLUM01G35190 OGLUM01G35200 OGLUM01G35270 OGLUM01G35290 OGLUM01G35300 OGLUM01G35440 OGLUM01G35450 OGLUM01G35460 OGLUM01G35470 OGLUM01G35490 OGLUM01G35500 OGLUM01G35550 OGLUM01G35570 OGLUM01G35700 OGLUM01G35790 OGLUM01G35810 OGLUM01G35830
OGLUM01G35900 OGLUM01G35910 OGLUM01G35920 OGLUM01G35990 OGLUM01G36010 OGLUM01G36020 OGLUM01G36030 OGLUM01G36040 OGLUM01G36060 OGLUM01G36140 OGLUM01G36160 OGLUM01G36190 OGLUM01G36200 OGLUM01G36210 OGLUM01G36230 OGLUM01G36240 OGLUM01G36300 OGLUM01G36320 OGLUM01G36340 OGLUM01G36390 OGLUM01G36400 OGLUM01G36410 OGLUM01G36420 OGLUM01G36440 OGLUM01G36480
OGLUM01G36490 OGLUM01G36570 OGLUM01G36580 OGLUM01G36590 OGLUM01G36600 OGLUM01G36630 OGLUM01G36650 OGLUM01G36720 OGLUM01G36750 OGLUM01G36810 OGLUM01G36830 OGLUM01G36860 OGLUM01G36870 OGLUM01G36890 OGLUM01G36950 OGLUM01G36960 OGLUM01G36990 OGLUM01G37010 OGLUM01G37050 OGLUM01G37060 OGLUM01G37150 OGLUM01G37170 OGLUM01G37180 OGLUM01G37230 OGLUM01G37240
OGLUM01G37250 OGLUM01G37350 OGLUM01G37360 OGLUM01G37390 OGLUM01G37430 OGLUM01G37460 OGLUM01G37470 OGLUM01G37480 OGLUM01G37530 OGLUM01G37550 OGLUM01G37620 OGLUM01G37630 OGLUM01G37680 OGLUM01G37710 OGLUM01G37820 OGLUM01G37840 OGLUM01G37870 OGLUM01G37920 OGLUM01G37940 OGLUM01G38020 OGLUM01G38030 OGLUM01G38070 OGLUM01G38090 OGLUM01G38150 OGLUM01G38200
OGLUM01G38210 OGLUM01G38230 OGLUM01G38380 OGLUM01G38400 OGLUM01G38410 OGLUM01G38450 OGLUM01G38460 OGLUM01G38470 OGLUM01G38480 OGLUM01G38490 OGLUM01G38560 OGLUM01G38580 OGLUM01G38600 OGLUM01G38610 OGLUM01G38670 OGLUM01G38690 OGLUM01G38750 OGLUM01G38770 OGLUM01G38780 OGLUM01G38790 OGLUM01G38800 OGLUM01G38950 OGLUM01G38970 OGLUM01G38980 OGLUM01G39000
OGLUM01G39010 OGLUM01G39020 OGLUM01G39040 OGLUM01G39060 OGLUM01G39070 OGLUM01G39120 OGLUM01G39130 OGLUM01G39140 OGLUM01G39150 OGLUM01G39160 OGLUM01G39190 OGLUM01G39320 OGLUM01G39330 OGLUM01G39340 OGLUM01G39380 OGLUM01G39390 OGLUM01G39400 OGLUM01G39410 OGLUM01G39450 OGLUM01G39480 OGLUM01G39490 OGLUM01G39500 OGLUM01G39530 OGLUM01G39540 OGLUM01G39590
OGLUM01G39610 OGLUM01G39630 OGLUM01G39720 OGLUM01G39760 OGLUM01G39780 OGLUM01G39790 OGLUM01G39810 OGLUM01G39870 OGLUM01G39890 OGLUM01G39910 OGLUM01G39990 OGLUM01G40010 OGLUM01G40060 OGLUM01G40070 OGLUM01G40200 OGLUM01G40230 OGLUM01G40270 OGLUM01G40290 OGLUM01G40320 OGLUM01G40410 OGLUM01G40430 OGLUM01G40550 OGLUM01G40620 OGLUM01G40630 OGLUM01G40650
OGLUM01G40660 OGLUM01G40670 OGLUM01G40710 OGLUM01G40760 OGLUM01G40770 OGLUM01G40810 OGLUM01G40830 OGLUM01G40850 OGLUM01G40860 OGLUM01G40870 OGLUM01G40900 OGLUM01G40920 OGLUM01G40940 OGLUM01G40950 OGLUM01G40970 OGLUM01G40980 OGLUM01G41050 OGLUM01G41080 OGLUM01G41100 OGLUM01G41140 OGLUM01G41170 OGLUM01G41190 OGLUM01G41210 OGLUM01G41270 OGLUM01G41280
OGLUM01G41320 OGLUM01G41330 OGLUM01G41370 OGLUM01G41380 OGLUM01G41390 OGLUM01G41400 OGLUM01G41450 OGLUM01G41460 OGLUM01G41530 OGLUM01G41550 OGLUM01G41560 OGLUM01G41630 OGLUM01G41680 OGLUM01G41710 OGLUM01G41730 OGLUM01G41770 OGLUM01G41810 OGLUM01G41890 OGLUM01G42060 OGLUM01G42070 OGLUM01G42090 OGLUM01G42100 OGLUM01G42110 OGLUM01G42120 OGLUM01G42160
OGLUM01G42190 OGLUM01G42230 OGLUM01G42270 OGLUM01G42280 OGLUM01G42290 OGLUM01G42320 OGLUM01G42330 OGLUM01G42410 OGLUM01G42420 OGLUM01G42430 OGLUM01G42480 OGLUM01G42510 OGLUM01G42560 OGLUM01G42600 OGLUM01G42620 OGLUM01G42630 OGLUM01G42700 OGLUM01G42710 OGLUM01G42730 OGLUM01G42740 OGLUM01G42790 OGLUM01G42800 OGLUM01G42820 OGLUM01G42870 OGLUM01G42900
OGLUM01G42910 OGLUM01G42950 OGLUM01G42980 OGLUM01G43020 OGLUM01G43090 OGLUM01G43110 OGLUM01G43120 OGLUM01G43130 OGLUM01G43140 OGLUM01G43170 OGLUM01G43180 OGLUM01G43200 OGLUM01G43210 OGLUM01G43260 OGLUM01G43270 OGLUM01G43280 OGLUM01G43340 OGLUM01G43350 OGLUM01G43400 OGLUM01G43490 OGLUM01G43530 OGLUM01G43560 OGLUM01G43570 OGLUM01G43580 OGLUM01G43590
OGLUM01G43610 OGLUM01G43670 OGLUM01G43680 OGLUM01G43700 OGLUM01G43710 OGLUM01G43740 OGLUM01G43760 OGLUM01G43820 OGLUM01G43840 OGLUM01G43850 OGLUM01G43900 OGLUM01G43950 OGLUM01G43960 OGLUM01G44000 OGLUM01G44010 OGLUM01G44040 OGLUM01G44060 OGLUM01G44080 OGLUM01G44120 OGLUM01G44160 OGLUM01G44220 OGLUM01G44290 OGLUM01G44330 OGLUM01G44350 OGLUM01G44360
OGLUM01G44430 OGLUM01G44480 OGLUM01G44520 OGLUM01G44530 OGLUM01G44550 OGLUM01G44580 OGLUM01G44590 OGLUM01G44600 OGLUM01G44610 OGLUM01G44640 OGLUM01G44660 OGLUM01G44680 OGLUM01G44690 OGLUM01G44720 OGLUM01G44730 OGLUM01G44760 OGLUM01G44770 OGLUM01G44790 OGLUM01G44820 OGLUM01G44830 OGLUM01G44840 OGLUM01G44850 OGLUM01G44890 OGLUM01G44900 OGLUM01G44930
OGLUM01G44940 OGLUM01G44970 OGLUM01G44990 OGLUM01G45050 OGLUM01G45060 OGLUM01G45090 OGLUM01G45100 OGLUM01G45110 OGLUM01G45120 OGLUM01G45210 OGLUM01G45250 OGLUM01G45270 OGLUM01G45300 OGLUM01G45350 OGLUM01G45390 OGLUM01G45420 OGLUM01G45430 OGLUM01G45440 OGLUM01G45460 OGLUM01G45470 OGLUM01G45480 OGLUM01G45540 OGLUM01G45570 OGLUM01G45580 OGLUM01G45600
OGLUM01G45610 OGLUM01G45620 OGLUM01G45640 OGLUM01G45680 OGLUM01G45700 OGLUM01G45820 OGLUM01G45830 OGLUM01G45840 OGLUM01G45860 OGLUM01G45880 OGLUM01G45900 OGLUM01G45960 OGLUM01G46010 OGLUM01G46040 OGLUM01G46090 OGLUM01G46100 OGLUM01G46130 OGLUM01G46140 OGLUM01G46170 OGLUM01G46190 OGLUM01G46230 OGLUM01G46280 OGLUM01G46310 OGLUM01G46320 OGLUM01G46350
OGLUM01G46380 OGLUM01G46390 OGLUM01G46450 OGLUM01G46470 OGLUM01G46500 OGLUM01G46510 OGLUM01G46520 OGLUM01G46560 OGLUM01G46580 OGLUM01G46590 OGLUM01G46630 OGLUM01G46640 OGLUM01G46660 OGLUM01G46670 OGLUM01G46680 OGLUM01G46700 OGLUM01G46710 OGLUM01G46720 OGLUM01G46730 OGLUM01G46760 OGLUM01G46820 OGLUM01G46870 OGLUM01G46890 OGLUM01G46910 OGLUM01G46930
OGLUM01G46940 OGLUM01G46970 OGLUM01G46980 OGLUM01G47010 OGLUM01G47020 OGLUM01G47080 OGLUM01G47100 OGLUM01G47110 OGLUM01G47150 OGLUM01G47170 OGLUM01G47180 OGLUM01G47200 OGLUM01G47210 OGLUM01G47240 OGLUM01G47250 OGLUM01G47270 OGLUM01G47290 OGLUM01G47300 OGLUM01G47320 OGLUM01G47330 OGLUM01G47380 OGLUM01G47440 OGLUM01G47470 OGLUM01G47520 OGLUM01G47560
OGLUM01G47580 OGLUM01G47600 OGLUM01G47680 OGLUM01G47740 OGLUM01G47810 OGLUM01G47830 OGLUM01G47860 OGLUM01G47870 OGLUM01G47900 OGLUM01G47950 OGLUM01G48010 OGLUM01G48150 OGLUM01G48170 OGLUM01G48190 OGLUM01G48260 OGLUM01G48270 OGLUM01G48280 OGLUM01G48290 OGLUM01G48300 OGLUM01G48340 OGLUM01G48390 OGLUM01G48430 OGLUM01G48480 OGLUM01G48510 OGLUM01G48530
OGLUM01G48550 OGLUM01G48580 OGLUM01G48620 OGLUM01G48630 OGLUM01G48660 OGLUM01G48670 OGLUM01G48680 OGLUM01G48730 OGLUM01G48750 OGLUM01G48810 OGLUM01G48820 OGLUM01G48830 OGLUM01G48860 OGLUM01G48870 OGLUM01G48880 OGLUM01G48890 OGLUM01G48920 OGLUM01G48940 OGLUM01G49060 OGLUM01G49080 OGLUM01G49110 OGLUM01G49120 OGLUM01G49170 OGLUM01G49180 OGLUM01G49190
OGLUM01G49200 OGLUM01G49260 OGLUM01G49340 OGLUM01G49360 OGLUM01G49380 OGLUM01G49390 OGLUM01G49420 OGLUM01G49430 OGLUM01G49500 OGLUM01G49540 OGLUM01G49550 OGLUM01G49590 OGLUM01G49600 OGLUM01G49640 OGLUM01G49650 OGLUM01G49660 OGLUM01G49670 OGLUM01G49690 OGLUM01G49710 OGLUM01G49730 OGLUM01G49740 OGLUM01G49750 OGLUM01G49820 OGLUM01G49840 OGLUM01G49860
OGLUM01G49900 OGLUM01G49930 OGLUM01G49940 OGLUM01G49950 OGLUM01G50020 OGLUM01G50030 OGLUM01G50050 OGLUM01G50060 OGLUM01G50070 OGLUM01G50120 OGLUM01G50130 OGLUM01G50150 OGLUM01G50160 OGLUM01G50170 OGLUM01G50220 OGLUM01G50250 OGLUM01G50280 OGLUM02G00010 OGLUM02G00020 OGLUM02G00050 OGLUM02G00060 OGLUM02G00090 OGLUM02G00120 OGLUM02G00130 OGLUM02G00160
OGLUM02G00170 OGLUM02G00190 OGLUM02G00230 OGLUM02G00250 OGLUM02G00260 OGLUM02G00280 OGLUM02G00310 OGLUM02G00320 OGLUM02G00340 OGLUM02G00370 OGLUM02G00470 OGLUM02G00500 OGLUM02G00510 OGLUM02G00550 OGLUM02G00560 OGLUM02G00570 OGLUM02G00600 OGLUM02G00610 OGLUM02G00630 OGLUM02G00650 OGLUM02G00660 OGLUM02G00690 OGLUM02G00700 OGLUM02G00740 OGLUM02G00760
OGLUM02G00840 OGLUM02G00850 OGLUM02G00910 OGLUM02G00920 OGLUM02G00930 OGLUM02G00940 OGLUM02G00960 OGLUM02G00970 OGLUM02G01000 OGLUM02G01020 OGLUM02G01050 OGLUM02G01080 OGLUM02G01100 OGLUM02G01110 OGLUM02G01130 OGLUM02G01170 OGLUM02G01240 OGLUM02G01290 OGLUM02G01350 OGLUM02G01370 OGLUM02G01380 OGLUM02G01410 OGLUM02G01450 OGLUM02G01460 OGLUM02G01470
OGLUM02G01500 OGLUM02G01550 OGLUM02G01560 OGLUM02G01570 OGLUM02G01600 OGLUM02G01620 OGLUM02G01630 OGLUM02G01640 OGLUM02G01680 OGLUM02G01740 OGLUM02G01750 OGLUM02G01760 OGLUM02G01770 OGLUM02G01780 OGLUM02G01810 OGLUM02G01830 OGLUM02G01840 OGLUM02G01900 OGLUM02G01910 OGLUM02G01940 OGLUM02G01970 OGLUM02G01980 OGLUM02G01990 OGLUM02G02010 OGLUM02G02030

Regulon: OGLUM03G05490 targets
